Pathway: Fatty acid elongation - Gymnogyps californianus (California condor)
KEGG pathway gcl00062
Organism: Gymnogyps californianus (California condor) (Eukaryotes > Animals > Birds > Accipitriformes)
The steps and any description are KEGG's general ones. This genome's genes are matched to them by orthology.
Class: Metabolism > Lipid metabolism

## Fatty acid elongation in mitochondria (module M00085, complete in this genome)
(1) Acyl-CoA + Acetyl-CoA => 3-Oxoacyl-CoA. Acyl-CoA + Acetyl-CoA <=> CoA + 3-Oxoacyl-CoA (R00391, EC 2.3.1.16). Catalysed by acetyl-CoA acyltransferase 2: ACAA2 (127027230); acetyl-CoA acyltransferase: HADHB (127015302).
(2) 3-Oxoacyl-CoA <=> (3S)-3-Hydroxyacyl-CoA. (3S)-3-Hydroxyacyl-CoA + NAD+ <=> 3-Oxoacyl-CoA + NADH + H+ (R01778, EC 1.1.1.211, 1.1.1.35). Catalysed by 3-hydroxyacyl-CoA dehydrogenase: HADH (127015866); enoyl-CoA hydratase / long-chain 3-hydroxyacyl-CoA dehydrogenase: HADHA (127014690).
(3) (3S)-3-Hydroxyacyl-CoA <=> trans-2,3-Dehydroacyl-CoA. (3S)-3-Hydroxyacyl-CoA <=> trans-2,3-Dehydroacyl-CoA + H2O (R02685, EC 4.2.1.17). Catalysed by enoyl-CoA hydratase: ECHS1 (127017821); enoyl-CoA hydratase / long-chain 3-hydroxyacyl-CoA dehydrogenase: HADHA.
(4) trans-2,3-Dehydroacyl-CoA => Acyl-CoA. Acyl-CoA + NADP+ <=> trans-2,3-Dehydroacyl-CoA + NADPH + H+ (R07162, EC 1.3.1.38). Catalysed by mitochondrial enoyl-[acyl-carrier protein] reductase / trans-2-enoyl-CoA reductase: MECR (127025072).
(5) From the substrate of step 1: Butanoyl-CoA + Acetyl-CoA => 3-Oxohexanoyl-CoA. Acetyl-CoA + Butanoyl-CoA <=> CoA + 3-Oxohexanoyl-CoA (R01177, EC 2.3.1.16). Catalysed by acetyl-CoA acyltransferase 2: ACAA2; acetyl-CoA acyltransferase: HADHB.
(6) 3-Oxohexanoyl-CoA <=> (S)-Hydroxyhexanoyl-CoA. (S)-Hydroxyhexanoyl-CoA + NAD+ <=> 3-Oxohexanoyl-CoA + NADH + H+ (R04748, EC 1.1.1.211, 1.1.1.35). Catalysed by 3-hydroxyacyl-CoA dehydrogenase: HADH; enoyl-CoA hydratase / long-chain 3-hydroxyacyl-CoA dehydrogenase: HADHA.
(7) (S)-Hydroxyhexanoyl-CoA <=> trans-Hex-2-enoyl-CoA. (S)-Hydroxyhexanoyl-CoA <=> trans-Hex-2-enoyl-CoA + H2O (R04749, EC 4.2.1.17). Catalysed by enoyl-CoA hydratase: ECHS1; enoyl-CoA hydratase / long-chain 3-hydroxyacyl-CoA dehydrogenase: HADHA.
(8) trans-Hex-2-enoyl-CoA => Hexanoyl-CoA. trans-Hex-2-enoyl-CoA + NADPH + H+ <=> Hexanoyl-CoA + NADP+ (R06985, EC 1.3.1.38). Catalysed by mitochondrial enoyl-[acyl-carrier protein] reductase / trans-2-enoyl-CoA reductase: MECR.
(9) Hexanoyl-CoA + Acetyl-CoA => 3-Oxooctanoyl-CoA. Hexanoyl-CoA + Acetyl-CoA <=> CoA + 3-Oxooctanoyl-CoA (R04747, EC 2.3.1.16). Catalysed by acetyl-CoA acyltransferase 2: ACAA2; acetyl-CoA acyltransferase: HADHB.
(10) 3-Oxooctanoyl-CoA <=> (S)-3-Hydroxyoctanoyl-CoA. (S)-3-Hydroxyoctanoyl-CoA + NAD+ <=> 3-Oxooctanoyl-CoA + NADH + H+ (R04745, EC 1.1.1.211, 1.1.1.35). Catalysed by 3-hydroxyacyl-CoA dehydrogenase: HADH; enoyl-CoA hydratase / long-chain 3-hydroxyacyl-CoA dehydrogenase: HADHA.
(11) (S)-3-Hydroxyoctanoyl-CoA <=> trans-Oct-2-enoyl-CoA. (S)-3-Hydroxyoctanoyl-CoA <=> trans-Oct-2-enoyl-CoA + H2O (R04746, EC 4.2.1.17). Catalysed by enoyl-CoA hydratase: ECHS1; enoyl-CoA hydratase / long-chain 3-hydroxyacyl-CoA dehydrogenase: HADHA.
(12) trans-Oct-2-enoyl-CoA => Octanoyl-CoA. Octanoyl-CoA + NADP+ <=> trans-Oct-2-enoyl-CoA + NADPH + H+ (R03776, EC 1.3.1.38). Catalysed by mitochondrial enoyl-[acyl-carrier protein] reductase / trans-2-enoyl-CoA reductase: MECR.
(13) Octanoyl-CoA + Acetyl-CoA => 3-Oxodecanoyl-CoA. Octanoyl-CoA + Acetyl-CoA <=> CoA + 3-Oxodecanoyl-CoA (R03778, EC 2.3.1.16). Catalysed by acetyl-CoA acyltransferase 2: ACAA2; acetyl-CoA acyltransferase: HADHB.
(14) 3-Oxodecanoyl-CoA <=> (S)-Hydroxydecanoyl-CoA. (S)-Hydroxydecanoyl-CoA + NAD+ <=> 3-Oxodecanoyl-CoA + NADH + H+ (R04743, EC 1.1.1.211, 1.1.1.35). Catalysed by 3-hydroxyacyl-CoA dehydrogenase: HADH; enoyl-CoA hydratase / long-chain 3-hydroxyacyl-CoA dehydrogenase: HADHA.
(15) (S)-Hydroxydecanoyl-CoA <=> trans-Dec-2-enoyl-CoA. (S)-Hydroxydecanoyl-CoA <=> trans-Dec-2-enoyl-CoA + H2O (R04744, EC 4.2.1.17). Catalysed by enoyl-CoA hydratase: ECHS1; enoyl-CoA hydratase / long-chain 3-hydroxyacyl-CoA dehydrogenase: HADHA.
(16) trans-Dec-2-enoyl-CoA => Decanoyl-CoA. Decanoyl-CoA + NADP+ <=> trans-Dec-2-enoyl-CoA + NADPH + H+ (R04753, EC 1.3.1.38). Catalysed by mitochondrial enoyl-[acyl-carrier protein] reductase / trans-2-enoyl-CoA reductase: MECR.
(17) Decanoyl-CoA + Acetyl-CoA => 3-Oxododecanoyl-CoA. Decanoyl-CoA + Acetyl-CoA <=> CoA + 3-Oxododecanoyl-CoA (R04742, EC 2.3.1.16). Catalysed by acetyl-CoA acyltransferase 2: ACAA2; acetyl-CoA acyltransferase: HADHB.
(18) 3-Oxododecanoyl-CoA <=> (S)-3-Hydroxydodecanoyl-CoA. (S)-3-Hydroxydodecanoyl-CoA + NAD+ <=> 3-Oxododecanoyl-CoA + NADH + H+ (R04741, EC 1.1.1.211, 1.1.1.35). Catalysed by 3-hydroxyacyl-CoA dehydrogenase: HADH; enoyl-CoA hydratase / long-chain 3-hydroxyacyl-CoA dehydrogenase: HADHA.
(19) (S)-3-Hydroxydodecanoyl-CoA <=> 2-trans-Dodecenoyl-CoA. (S)-3-Hydroxydodecanoyl-CoA <=> 2-trans-Dodecenoyl-CoA + H2O (R04170, EC 4.2.1.17). Catalysed by enoyl-CoA hydratase: ECHS1; enoyl-CoA hydratase / long-chain 3-hydroxyacyl-CoA dehydrogenase: HADHA.
(20) 2-trans-Dodecenoyl-CoA => Lauroyl-CoA. Lauroyl-CoA + NADP+ <=> 2-trans-Dodecenoyl-CoA + NADPH + H+ (R03856, EC 1.3.1.38). Catalysed by mitochondrial enoyl-[acyl-carrier protein] reductase / trans-2-enoyl-CoA reductase: MECR.
(21) Lauroyl-CoA + Acetyl-CoA => 3-Oxotetradecanoyl-CoA. Lauroyl-CoA + Acetyl-CoA <=> CoA + 3-Oxotetradecanoyl-CoA (R03858, EC 2.3.1.16). Catalysed by acetyl-CoA acyltransferase 2: ACAA2; acetyl-CoA acyltransferase: HADHB.
(22) 3-Oxotetradecanoyl-CoA <=> (S)-3-Hydroxytetradecanoyl-CoA. (S)-3-Hydroxytetradecanoyl-CoA + NAD+ <=> 3-Oxotetradecanoyl-CoA + NADH (R04739, EC 1.1.1.211, 1.1.1.35). Catalysed by 3-hydroxyacyl-CoA dehydrogenase: HADH; enoyl-CoA hydratase / long-chain 3-hydroxyacyl-CoA dehydrogenase: HADHA.
(23) (S)-3-Hydroxytetradecanoyl-CoA <=> trans-Tetradec-2-enoyl-CoA. (S)-3-Hydroxytetradecanoyl-CoA <=> trans-Tetradec-2-enoyl-CoA + H2O (R04740, EC 4.2.1.17). Catalysed by enoyl-CoA hydratase: ECHS1; enoyl-CoA hydratase / long-chain 3-hydroxyacyl-CoA dehydrogenase: HADHA.
(24) trans-Tetradec-2-enoyl-CoA => Tetradecanoyl-CoA. Tetradecanoyl-CoA + NADP+ <=> trans-Tetradec-2-enoyl-CoA + NADPH + H+ (R03989, EC 1.3.1.38). Catalysed by mitochondrial enoyl-[acyl-carrier protein] reductase / trans-2-enoyl-CoA reductase: MECR.
(25) Tetradecanoyl-CoA + Acetyl-CoA => 3-Oxopalmitoyl-CoA. Tetradecanoyl-CoA + Acetyl-CoA <=> CoA + 3-Oxopalmitoyl-CoA (R03991, EC 2.3.1.16). Catalysed by acetyl-CoA acyltransferase 2: ACAA2; acetyl-CoA acyltransferase: HADHB.
(26) 3-Oxopalmitoyl-CoA <=> (S)-3-Hydroxyhexadecanoyl-CoA. (S)-3-Hydroxyhexadecanoyl-CoA + NAD+ <=> 3-Oxopalmitoyl-CoA + NADH + H+ (R04737, EC 1.1.1.211, 1.1.1.35). Catalysed by 3-hydroxyacyl-CoA dehydrogenase: HADH; enoyl-CoA hydratase / long-chain 3-hydroxyacyl-CoA dehydrogenase: HADHA.
(27) (S)-3-Hydroxyhexadecanoyl-CoA <=> trans-Hexadec-2-enoyl-CoA. (S)-3-Hydroxyhexadecanoyl-CoA <=> trans-Hexadec-2-enoyl-CoA + H2O (R04738, EC 4.2.1.17). Catalysed by enoyl-CoA hydratase: ECHS1; enoyl-CoA hydratase / long-chain 3-hydroxyacyl-CoA dehydrogenase: HADHA.
(28) trans-Hexadec-2-enoyl-CoA => Palmitoyl-CoA. Palmitoyl-CoA + NADP+ <=> trans-Hexadec-2-enoyl-CoA + NADPH + H+ (R01278, EC 1.3.1.38). Catalysed by mitochondrial enoyl-[acyl-carrier protein] reductase / trans-2-enoyl-CoA reductase: MECR.

## Further reactions
* Palmitoyl-CoA => Hexadecanoic acid. Palmitoyl-CoA + H2O <=> CoA + Hexadecanoic acid (R01274, EC 3.1.2.2, 3.1.2.22). Catalysed by acyl-coenzyme A thioesterase 1/2/4: 127016378, 127016580, 127016978, 127017112; palmitoyl-protein thioesterase: PPT1 (127024978); acyl-coenzyme A thioesterase 7: ACOT7 (127024661).
* Malonyl-CoA + Very-long-chain acyl-CoA => Very-long-chain 3-oxoacyl-CoA. Very-long-chain acyl-CoA + Malonyl-CoA <=> Very-long-chain 3-oxoacyl-CoA + CO2 + CoA (R10825, EC 2.3.1.199). Catalysed by elongation of very long chain fatty acids protein 6: ELOVL6 (127015735); elongation of very long chain fatty acids protein 2: ELOVL2 (127012662); elongation of very long chain fatty acids protein 5: ELOVL5 (127014715); elongation of very long chain fatty acids protein 1: ELOVL1 (127018912); elongation of very long chain fatty acids protein 4: ELOVL4 (127014793), 127029033; elongation of very long chain fatty acids protein 7: ELOVL7 (127027515).
* Very-long-chain 3-oxoacyl-CoA => Very-long-chain (3R)-3-hydroxyacyl-CoA. Very-long-chain (3R)-3-hydroxyacyl-CoA + NADP+ <=> Very-long-chain 3-oxoacyl-CoA + NADPH + H+ (R10826, EC 1.1.1.330). Catalysed by 17beta-estradiol 17-dehydrogenase / very-long-chain 3-oxoacyl-CoA reductase: HSD17B12 (127016616).
* Very-long-chain (3R)-3-hydroxyacyl-CoA => Very-long-chain trans-2,3-dehydroacyl-CoA. Very-long-chain (3R)-3-hydroxyacyl-CoA <=> Very-long-chain trans-2,3-dehydroacyl-CoA + H2O (R10827, EC 4.2.1.134). Catalysed by very-long-chain (3R)-3-hydroxyacyl-CoA dehydratase: HACD1 (127012806), HACD2 (127018141), HACD3 (127020842), HACD4 (127027323).
* Very-long-chain trans-2,3-dehydroacyl-CoA => Long-chain acyl-CoA. Very-long-chain acyl-CoA + NADP+ <=> Very-long-chain trans-2,3-dehydroacyl-CoA + NADPH + H+ (R10828, EC 1.3.1.93). Catalysed by very-long-chain enoyl-CoA reductase: TECR (127019187).
* Long-chain acyl-CoA => Long-chain fatty acid. Long-chain acyl-CoA + H2O <=> Long-chain fatty acid + CoA (R09450, EC 3.1.2.2). Catalysed by acyl-coenzyme A thioesterase 1/2/4: 127016378, 127016580, 127016978, 127017112; acyl-coenzyme A thioesterase 7: ACOT7; acyl-coenzyme A thioesterase MBLAC2: MBLAC2 (127027089).

## Modules complete in this genome
* Fatty acid elongation in endoplasmic reticulum (M00415)
* Fatty acid elongation in mitochondria (M00085)
